CTP biosynthesis via de novo pathway in Glossina pallidipes

Class: Pyrimidine metabolism. Proteins placed by automatic annotation (unreviewed entries).

Sub-pathway: CTP from UDP
Step 2 of 2: CTP synthase (glutamine hydrolyzing) (EC 6.3.4.2). Genes: GPAI000771 (A0A1A9Z1B0), GPAI011497 (A0A1A9ZDN3)
  UTP + L-glutamine + ATP + H2O = CTP + L-glutamate + ADP + phosphate + 2 H(+) [RHEA:26426]
